Organism: Deinococcus arcticus. Proteins placed by automatic annotation (unreviewed entries).

Sub-pathway: allantoate from (S)-allantoin
Step 1 of 1: allantoinase (EC 3.5.2.5). Genes: allB (C8263_06925, A0A2T3W9F1)
  (S)-allantoin + H2O = allantoate + H(+) [RHEA:17029]

Pathway: (S)-allantoin degradation (nitrogen metabolism) in Deinococcus arcticus.
